Organism: Gluconacetobacter tumulisoli. Proteins placed by automatic annotation (unreviewed entries).

Member: starch synthase (EC 2.4.1.21). Genes: glgA (HLH28_07870, A0A7W4K6Z9)
  [(1->4)-alpha-D-glucosyl](n) + ADP-alpha-D-glucose = [(1->4)-alpha-D-glucosyl](n+1) + ADP + H(+) [RHEA:18189]
Other members. Genes: glgB (HLH28_07865, A0A7W4K757)

Pathway: glycogen biosynthesis (glycan biosynthesis) in Gluconacetobacter tumulisoli.
